MapMan bin: Cell cycle organisation > DNA replication > elongation > DNA polymerase delta complex > component POLD2
Species: Eragrostis curvula
Database: MapMan bin assignment (PLAZA 5.0)
Identifier: 13.2.3.2.2
Parent bin: Cell cycle organisation > DNA replication > elongation > DNA polymerase delta complex

Genes assigned to this bin (1):
- EJB05_08160
